Organism: Oryza sativa ssp. japonica
Source: MapMan bin assignment (PLAZA 5.0)

Nucleobase cation transporter (1):
- LOC4330252 (purine-uracil permease NCS1)

MapMan bin: Solute transport > carrier-mediated transport > APC superfamily > NCS-1 family
Identifier: 24.2.3.2
Parent bin: Solute transport > carrier-mediated transport > APC superfamily
Child terms with annotated genes: Solute transport > carrier-mediated transport > APC superfamily > NCS-1 family > nucleobase cation transporter (PLUTO) (1)
